Cytoskeleton in muscle cells - Saccharomyces cerevisiae (budding yeast)
KEGG pathway sce04820
Organism: Saccharomyces cerevisiae (budding yeast) (Eukaryotes > Fungi > Ascomycetes > Saccharomycetes)
Class: Cellular Processes > Cell motility

Genes:
* ENO1 (YGR254W): phosphopyruvate hydratase ENO1 [K01689; EC 4.2.1.11]
* MYO1 (YHR023W): myosin 1 [K10352]
* ENO2 (YHR174W): phosphopyruvate hydratase ENO2 [K01689; EC 4.2.1.11]
* CAP2 (YIL034C): F-actin-capping protein subunit beta [K10365]
* CAP1 (YKL007W): Cap1p [K10364]
* AMD1 (YML035C): AMP deaminase [K01490; EC 3.5.4.6]
* ERR3 (YMR323W): phosphopyruvate hydratase ERR3 [K01689; EC 4.2.1.11]
* ERR1 (YOR393W): phosphopyruvate hydratase ERR1 [K01689; EC 4.2.1.11]
* ERR2 (YPL281C): phosphopyruvate hydratase ERR2 [K01689; EC 4.2.1.11]

Related pathways:
* Motor proteins

References:
* Clark KA et al. Striated muscle cytoarchitecture: an intricate web of form and function. Annu Rev Cell Dev Biol 18:637-706 (2002) doi:10.1146/annurev.cellbio.18.012502.105840
* Mukund K and Subramaniam S. Skeletal muscle: A review of molecular structure and function, in health and disease. Wiley Interdiscip Rev Syst Biol Med 12:e1462 (2020) doi:10.1002/wsbm.1462
* Stroud MJ et al. Linker of nucleoskeleton and cytoskeleton complex proteins in cardiac structure, function, and disease. Circ Res 114:538-48 (2014) doi:10.1161/CIRCRESAHA.114.301236
* Henderson CA et al. Overview of the Muscle Cytoskeleton. Compr Physiol 7:891-944 (2017) doi:10.1002/cphy.c160033
* Csapo R et al. Skeletal Muscle Extracellular Matrix - What Do We Know About Its Composition, Regulation, and Physiological Roles? A Narrative Review. Front Physiol 11:253 (2020) doi:10.3389/fphys.2020.00253
* Pinch M et al. The myogenic electric organ of Sternopygus macrurus: a non-contractile tissue with a skeletal muscle transcriptome. PeerJ 4:e1828 (2016) doi:10.7717/peerj.1828
* Sequeira V et al. The physiological role of cardiac cytoskeleton and its alterations in heart failure. Biochim Biophys Acta 1838:700-22 (2014) doi:10.1016/j.bbamem.2013.07.011
* Zhang B et al. Nuclear mechanosignaling in striated muscle diseases. Front Physiol 14:1126111 (2023) doi:10.3389/fphys.2023.1126111
* Al-Amoudi A et al. The three-dimensional molecular structure of the desmosomal plaque. Proc Natl Acad Sci U S A 108:6480-5 (2011) doi:10.1073/pnas.1019469108
* Sikora M et al. Desmosome architecture derived from molecular dynamics simulations and cryo-electron tomography. Proc Natl Acad Sci U S A 117:27132-27140 (2020) doi:10.1073/pnas.2004563117
* Xu XP et al. Three-Dimensional Structures of Full-Length, Membrane-Embedded Human alpha(IIb)beta(3) Integrin Complexes. Biophys J 110:798-809 (2016) doi:10.1016/j.bpj.2016.01.016
* Wang W et al. Structural insights into SUN-KASH complexes across the nuclear envelope. Cell Res 22:1440-52 (2012) doi:10.1038/cr.2012.126
* Sosa BA et al. Structural insights into LINC complexes. Curr Opin Struct Biol 23:285-91 (2013) doi:10.1016/j.sbi.2013.03.005
* Cruz VE et al. Structural Analysis of Different LINC Complexes Reveals Distinct Binding Modes. J Mol Biol 432:6028-6041 (2020) doi:10.1016/j.jmb.2020.09.019
* Schuler SC et al. Extracellular matrix: Brick and mortar in the skeletal muscle stem cell niche. Front Cell Dev Biol 10:1056523 (2022) doi:10.3389/fcell.2022.1056523
* Brull A et al. The Pathogenesis and Therapies of Striated Muscle Laminopathies. Front Physiol 9:1533 (2018) doi:10.3389/fphys.2018.01533
* Storey EC and Fuller HR. Genotype-Phenotype Correlations in Human Diseases Caused by Mutations of LINC Complex-Associated Genes: A Systematic Review and Meta-Summary. Cells 11:cells11244065 (2022) doi:10.3390/cells11244065
